1,6-anhydro-N-acetylmuramate degradation in Rubricoccus marinus

Class: Amino-sugar metabolism. Proteins placed by automatic annotation (unreviewed entries).

Member: anhydro-N-acetylmuramic acid kinase (EC 2.7.1.170). Genes: anmK (BSZ36_15585, A0A259U375)
  1,6-anhydro-N-acetyl-beta-muramate + ATP + H2O = N-acetyl-D-muramate 6-phosphate + ADP + H(+) [RHEA:24952]
